Homologous recombination - Bdellovibrio sp. qaytius
KEGG pathway bdq03440
Organism: Bdellovibrio sp. qaytius (Prokaryotes > Bacteria > Bdellovibrionota > Bdellovibrio)
Projected from a reference pathway through KEGG orthologs, so not all of it need apply to this organism.
Class: Genetic Information Processing > Replication and repair

Homologous recombination (HR) is essential for the accurate repair of DNA double-strand breaks (DSBs), potentially lethal lesions. HR takes place in the late S-G2 phase of the cell cycle and involves the generation of a single-stranded region of DNA, followed by strand invasion, formation of a Holliday junction, DNA synthesis using the intact strand as a template, branch migration and resolution. It is investigated that RecA/Rad51 family proteins play a central role. The breast cancer susceptibility protein Brca2 and the RecQ helicase BLM (Bloom syndrome mutated) are tumor suppressors that maintain genome integrity, at least in part, through HR.

Genes
* recJ (CIK05_07605): single-stranded-DNA-specific exonuclease RecJ [K07462; EC 3.1.-.-]
* CIK05_10130: single-stranded DNA-binding protein [K03111]
* CIK05_00015: DNA replication and repair protein RecF [K03629]
* recO (CIK05_12565): DNA repair protein RecO [K03584]
* CIK05_00860: recombination protein RecR [K06187]
* recA (CIK05_02600): recombinase RecA [K03553]
* CIK05_13070: DNA polymerase I [K02335; EC 2.7.7.7]
* ruvA (CIK05_06340): Holliday junction branch migration protein RuvA [K03550]
* CIK05_06345: Holliday junction branch migration DNA helicase RuvB [K03551; EC 5.6.2.4]
* CIK05_06335: crossover junction endodeoxyribonuclease RuvC [K01159; EC 3.1.21.10]
* CIK05_09960: ATP-dependent DNA helicase RecG [K03655; EC 5.6.2.4]
* CIK05_08660: DNA polymerase III subunit alpha [K02337; EC 2.7.7.7]
* dnaN (CIK05_00010): DNA polymerase III subunit beta [K02338; EC 2.7.7.7]
* CIK05_00870: DNA polymerase III subunit gamma/tau [K02343; EC 2.7.7.7]
* holA (CIK05_06265): DNA polymerase III subunit delta [K02340; EC 2.7.7.7]
* CIK05_03905: hypothetical protein [K02341; EC 2.7.7.7]
* CIK05_15615: DNA polymerase III subunit epsilon [K02342; EC 2.7.7.7]
* CIK05_03095: exonuclease [K02342; EC 2.7.7.7]
* CIK05_04470: DNA polymerase III subunit epsilon [K02342; EC 2.7.7.7]
* priA (CIK05_15255): primosomal protein N' [K04066; EC 5.6.2.4]
